MapMan bin: Enzyme classification > EC_2 transferases > EC_2.5 transferase transferring alkyl or aryl group, other than methyl group
Species: Lotus japonicus
Database: MapMan bin assignment (MapMan store resource 543)
Identifier: 50.2.5
Parent bin: Enzyme classification > EC_2 transferases

Genes assigned to this bin (8):
lotjagi3g1v0133300, lotjagi1g1v0650300, lotjagi3g1v0156900, lotjagi5g1v0215200, lotjagi4g1v0236200, lotjagi5g1v0215100_lc, lotjagi1g1v0478000, lotjagi3g1v0480000
